Protein lipoylation via endogenous pathway in Paraburkholderia eburnea

Class: Protein modification. Proteins placed by automatic annotation (unreviewed entries).

Sub-pathway: protein N(6)-(lipoyl)lysine from octanoyl-[acyl-carrier-protein]
Step 1 of 2: lipoyl(octanoyl) transferase (EC 2.3.1.181). Genes: lipB (B0G62_101697, A0A2S4MNY3)
  octanoyl-[ACP] + L-lysyl-[protein] = N(6)-octanoyl-L-lysyl-[protein] + holo-[ACP] + H(+) [RHEA:17665]
Step 2 of 2: lipoyl synthase (EC 2.8.1.8). Genes: lipA (B0G62_111148, A0A2S4M454), lipA (B0G62_101696, A0A2S4MNF6)
  [[Fe-S] cluster scaffold protein carrying a second [4Fe-4S](2+) cluster] + N(6)-octanoyl-L-lysyl-[protein] + 2 oxidized [2Fe-2S]-[ferredoxin] + 2 S-adenosyl-L-methionine + 4 H(+) = [[Fe-S] cluster scaffold protein] + N(6)-[(R)-dihydrolipoyl]-L-lysyl-[protein] + 4 Fe(3+) + 2 hydrogen sulfide + 2 5'-deoxyadenosine + 2 L-methionine + 2 reduced [2Fe-2S]-[ferredoxin] [RHEA:16585]
